A KEGG organism pathway
Organism: Plantibacter sp. PA-3-X8 (Prokaryotes > Bacteria > Actinomycetota > Plantibacter)
The steps and any description are KEGG's general ones. This genome's genes are matched to them by orthology.
Only part of this genome's gene assignments is listed here.

Reaction sequence 1:
(1) Pyruvate + Thiamin diphosphate => 2-(alpha-Hydroxyethyl)thiamine diphosphate. Pyruvate + Thiamin diphosphate <=> 2-(alpha-Hydroxyethyl)thiamine diphosphate + CO2 (R00014, EC 1.2.4.1). Catalysed by pyruvate dehydrogenase E1 component: aceE (EAO79_12950).
(2) 2-(alpha-Hydroxyethyl)thiamine diphosphate + Enzyme N6-(lipoyl)lysine <=> [Dihydrolipoyllysine-residue acetyltransferase] S-acetyldihydrolipoyllysine + Thiamin diphosphate (R03270, EC 1.2.4.1). Catalysed by pyruvate dehydrogenase E1 component: aceE.
(3) [Dihydrolipoyllysine-residue acetyltransferase] S-acetyldihydrolipoyllysine <=> Acetyl-CoA + Enzyme N6-(dihydrolipoyl)lysine. Acetyl-CoA + Enzyme N6-(dihydrolipoyl)lysine <=> CoA + [Dihydrolipoyllysine-residue acetyltransferase] S-acetyldihydrolipoyllysine (R02569, EC 2.3.1.12). Catalysed by pyruvate dehydrogenase E2 component (dihydrolipoyllysine-residue acetyltransferase): EAO79_13460.
* Alternative to steps 1-3: Pyruvate => Acetyl-CoA. Pyruvate + CoA + NAD+ <=> Acetyl-CoA + CO2 + NADH + H+ (R00209, EC 1.2.1.104). Catalysed by pyruvate dehydrogenase E1 component: aceE; dihydrolipoyl dehydrogenase: lpdA (EAO79_13465); pyruvate dehydrogenase E2 component (dihydrolipoyllysine-residue acetyltransferase): EAO79_13460.
(4) Enzyme N6-(dihydrolipoyl)lysine <=> Enzyme N6-(lipoyl)lysine. Enzyme N6-(dihydrolipoyl)lysine + NAD+ <=> Enzyme N6-(lipoyl)lysine + NADH + H+ (R07618, EC 1.8.1.4). Catalysed by dihydrolipoyl dehydrogenase: lpdA.

Reaction sequence 2:
(1) Acetyl-CoA <=> Acetyl phosphate. Acetyl-CoA + Orthophosphate <=> CoA + Acetyl phosphate (R00230, EC 2.3.1.8). Catalysed by phosphate acetyltransferase: EAO79_18635.
(2) Acetyl phosphate <=> Acetate. ATP + Acetate <=> ADP + Acetyl phosphate (R00315, EC 2.7.2.1). Catalysed by acetate kinase: EAO79_18630.

Further reactions:
* Oxaloacetate <=> (S)-Malate. (S)-Malate + NAD+ <=> Oxaloacetate + NADH + H+ (R00342, EC 1.1.1.37). Catalysed by malate dehydrogenase: EAO79_15810.
* Phosphoenolpyruvate => Pyruvate. ATP + Pyruvate <=> ADP + Phosphoenolpyruvate (R00200, EC 2.7.1.40). Catalysed by pyruvate kinase: pyk (EAO79_14025).
* Acetate <=> Acetyl adenylate. ATP + Acetate <=> Diphosphate + Acetyl adenylate (R00316, EC 6.2.1.1). Catalysed by acetyl-CoA synthetase: acs (EAO79_07580), acs (EAO79_18260).
* Acetyl adenylate <=> Acetyl-CoA. Acetyl adenylate + CoA <=> AMP + Acetyl-CoA (R00236, EC 6.2.1.1). Catalysed by acetyl-CoA synthetase: acs.
* Acetyl-CoA => Acetoacetyl-CoA. 2 Acetyl-CoA <=> CoA + Acetoacetyl-CoA (R00238, EC 2.3.1.9). Catalysed by acetyl-CoA C-acetyltransferase: EAO79_04215, EAO79_05525.
* Acetyl-CoA => (S)-Malate. (S)-Malate + CoA <=> Acetyl-CoA + H2O + Glyoxylate (R00472, EC 2.3.3.9). Catalysed by malate synthase: aceB (EAO79_00360).
* Pyruvate => Oxaloacetate. ATP + Pyruvate + HCO3- <=> ADP + Orthophosphate + Oxaloacetate (R00344, EC 6.4.1.1). Catalysed by pyruvate carboxylase: EAO79_14670.
* Pyruvate => Acetate. Pyruvate + Ubiquinone + H2O <=> Acetate + Ubiquinol + CO2 (R03145, EC 1.2.5.1). Catalysed by pyruvate dehydrogenase (quinone): EAO79_00505.
* Acetyl-CoA => Malonyl-CoA. ATP + Acetyl-CoA + HCO3- <=> ADP + Orthophosphate + Malonyl-CoA (R00742, EC 6.4.1.2). Catalysed by acetyl-CoA/propionyl-CoA/long-chain acyl-CoA carboxylase, biotin carboxylase, biotin carboxyl carrier protein: EAO79_17025.
* Acetyl-CoA => alpha-Isopropylmalate. alpha-Isopropylmalate + CoA <=> Acetyl-CoA + 3-Methyl-2-oxobutanoic acid + H2O (R01213, EC 2.3.3.13). Catalysed by 2-isopropylmalate synthase: EAO79_06625, leuA (EAO79_12820).
* (R)-Lactate => Pyruvate. (R)-Lactate + Acceptor <=> Pyruvate + Reduced acceptor (R00297, EC 1.1.99.6). Catalysed by D-lactate dehydrogenase: EAO79_03040.
* Phosphoenolpyruvate => Pyruvate. Nucleoside triphosphate + Pyruvate <=> NDP + Phosphoenolpyruvate (R02320, EC 2.7.1.40). Catalysed by pyruvate kinase: pyk.
* Oxaloacetate <=> Phosphoenolpyruvate. GTP + Oxaloacetate <=> GDP + Phosphoenolpyruvate + CO2 (R00431, EC 4.1.1.32). Catalysed by phosphoenolpyruvate carboxykinase (GTP): EAO79_17220.
* Oxaloacetate <=> Phosphoenolpyruvate. ITP + Oxaloacetate <=> IDP + Phosphoenolpyruvate + CO2 (R00726, EC 4.1.1.32). Catalysed by phosphoenolpyruvate carboxykinase (GTP): EAO79_17220.
* (S)-Malate <=> Fumarate. (S)-Malate <=> Fumarate + H2O (R01082, EC 4.2.1.2). Catalysed by fumarate hydratase, class II: EAO79_10890.
* (S)-Malate <=> Oxaloacetate. (S)-Malate + FAD <=> Oxaloacetate + FADH2 (R01257, EC 1.1.5.4). Catalysed by malate dehydrogenase (quinone): EAO79_18325.
* (S)-Lactate => Pyruvate. (S)-Lactate + 2 Ferricytochrome c <=> Pyruvate + 2 Ferrocytochrome c + 2 H+ (R00196, EC 1.1.2.3). Catalysed by L-lactate dehydrogenase (cytochrome): EAO79_02220.
* (S)-Lactate <=> Pyruvate. (S)-Lactate + NAD+ <=> Pyruvate + NADH + H+ (R00703, EC 1.1.1.27). Catalysed by L-lactate dehydrogenase: EAO79_02345.
* Ethanol <=> Acetaldehyde. Ethanol + NADP+ <=> Acetaldehyde + NADPH + H+ (R00746, EC 1.1.1.2). Catalysed by alcohol dehydrogenase (NADP+): EAO79_05260, EAO79_14850.
* Acetaldehyde <=> Acetate. Acetaldehyde + NAD+ + H2O <=> Acetate + NADH + H+ (R00710, EC 1.2.1.3). Catalysed by aldehyde dehydrogenase (NAD+): EAO79_10695, EAO79_15825.
* Acetaldehyde <=> Acetate. Acetaldehyde + NADP+ + H2O <=> Acetate + NADPH + H+ (R00711, EC 1.2.1.-). Catalysed by aldehyde dehydrogenase: EAO79_15785.
* Ethanol <=> Acetaldehyde. Ethanol + NAD+ <=> Acetaldehyde + NADH + H+ (R00754, EC 1.1.1.1). Catalysed by alcohol dehydrogenase, propanol-preferring: EAO79_05180, EAO79_07755.

This pathway is Pyruvate metabolism - Plantibacter sp. PA-3-X8.
KEGG pathway plap00620
Class: Metabolism > Carbohydrate metabolism

Modules complete in this genome:
* Phosphate acetyltransferase-acetate kinase pathway, acetyl-CoA => acetate (M00579)
* Pyruvate oxidation, pyruvate => acetyl-CoA (M00307)
